One subsystem of Path2Models BMID000000141709, a genome-scale metabolic model of Brucella abortus (strain 2308): 6 reactions and 13 genes.
The model assigns no subsystems; reactions are grouped by the KEGG pathway of their KEGG reaction, so a group may be only a fragment of its pathway. Arrows are two-way because the pipeline did not curate directions.

1. ATP:D-glucose 6-phosphotransferase, EC 2.7.1.1, 2.7.1.2
   H(+) + beta-D-glucose 6-phosphate(2-) + ADP ⇌ ATP + D-glucopyranose  (intracellular)
   Genes: BAB2_1010

2. dTDPglucose 4,6-hydro-lyase, EC 4.2.1.46
   H2O + dTDP-4-dehydro-6-deoxy-alpha-D-glucose ⇌ dTDP-alpha-D-glucose  (intracellular)
   Genes: BAB2_0384 or BAB2_0695 or MetaCyc_GJOQ_2628_MONOMER or MetaCyc_GJOQ_2947_MONOMER

3. alpha-D-Glucose 1-phosphate 1,6-phosphomutase, EC 5.4.2.2, 5.4.2.5
   beta-D-glucose 6-phosphate(2-) ⇌ alpha-D-glucose 1-phosphate(2-)  (intracellular)
   Genes: BAB1_0055

4. myo-Inositol:NAD+ 2-oxidoreductase, EC 1.1.1.18
   H(+) + NADH(2-) + 2,4,6/3,5-pentahydroxycyclohexanone ⇌ myo-inositol + NAD(+)  (intracellular)
   Genes: BAB2_0528

5. 1D-myo-Inositol 3-phosphate phosphohydrolase, EC 3.1.3.25
   H2O + 1D-myo-inositol 3-phosphate(2-) ⇌ myo-inositol + phosphate  (intracellular)
   Genes: BAB1_1723 or BAB2_0206 or BAB2_0522 or MetaCyc_GJOQ_2449_MONOMER or MetaCyc_GJOQ_2769_MONOMER or MetaCyc_GJOQ_1766_MONOMER

6. 1D-myo-inositol-3-phosphate lyase (isomerizing), EC 5.5.1.4
   beta-D-glucose 6-phosphate(2-) ⇌ 1D-myo-inositol 3-phosphate(2-)  (intracellular)

Genes: BAB2_1010, BAB1_1723, BAB2_0206, BAB2_0522, MetaCyc_GJOQ_2449_MONOMER, MetaCyc_GJOQ_2769_MONOMER, MetaCyc_GJOQ_1766_MONOMER, BAB2_0384, BAB2_0695, MetaCyc_GJOQ_2628_MONOMER, MetaCyc_GJOQ_2947_MONOMER, BAB1_0055, BAB2_0528

Subsystem: Streptomycin biosynthesis